MapMan bin: Protein modification
Species: Punica granatum
Database: MapMan bin assignment (PLAZA 5.0)
Identifier: 18
Child terms with annotated genes: Protein modification > glycosylation (73); Protein modification > methylation (5); Protein modification > targeting peptide maturation (41); Protein modification > cysteine disulfide formation (13); Protein modification > protein folding (44); Protein modification > acetylation (10); Protein modification > lipidation (22); Protein modification > phosphorylation (964); Protein modification > ADP-ribosylation (5); Protein modification > tyrosine sulfation (1); Protein modification > S-nitrosylation (3); Protein modification > S-glutathionylation (27); Protein modification > hydroxylation (11)

Protein modification > glycosylation (73):
- PGR004G0455
- PGR004G1319
- PGR004G1399
- PGR004G1682
- PGR004G1711
- PGR004G2273
- PGR004G2716
- PGR031G0362
- PGR031G0689
- PGR031G0829
- PGR031G1704
- PGR031G2119
- PGR031G2378
- PGR031G2620
- PGR031G3032
- PGR031G3350
- PGR031G3429
- PGR042G0992
- PGR042G1333
- PGR042G1683
- PGR042G2866
- PGR042G3425
- PGR042G3638
- PGR042G3832
- PGR044G0362
- PGR044G0852
- PGR044G0893
- PGR044G1226
- PGR044G1690
- PGR044G1841
- PGR044G2731
- PGR083G0195
- PGR083G0320
- PGR083G0325
- PGR083G1316
- PGR083G1384
- PGR083G1742
- PGR083G2033
- PGR083G2138
- PGR083G2270
- PGR083G2301
- PGR083G2314
- PGR083G2584
- PGR083G2848
- PGR094G0002
- PGR094G0004
- PGR102G0076
- PGR102G1642
- PGR102G2071
- PGR102G2120
- PGR102G3379
- PGR117G0003
- PGR119G0143
- PGR119G0252
- PGR119G0484
- PGR119G0900
- PGR119G1068
- PGR119G1160
- PGR119G1256
- PGR119G2498
- PGR142G0601
- PGR142G1080
- PGR142G1086
- PGR142G1192
- PGR142G1664
- PGR142G2455
- PGR142G3103
- PGR142G3177
- PGR142G3221
- PGR142G3800
- PGR142G3832
- PGR142G3972
- PGR142G4191

Protein modification > methylation (5):
PGR031G3122, PGR042G2428, PGR102G0199, PGR142G2311, PGR142G4258

Protein modification > targeting peptide maturation (41):
- PGR004G0708
- PGR004G1819
- PGR004G2457
- PGR031G0097
- PGR031G0119
- PGR031G0531
- PGR031G1394
- PGR031G1865
- PGR031G2154
- PGR031G2417
- PGR031G3572
- PGR031G3586
- PGR042G1227
- PGR042G1729
- PGR042G3072
- PGR042G3302
- PGR044G0880
- PGR044G2272
- PGR054G0002
- PGR083G0181
- PGR083G0299
- PGR083G1077
- PGR083G1270
- PGR083G1737
- PGR102G0054
- PGR102G0541
- PGR102G1372
- PGR102G1979
- PGR102G2015
- PGR102G2095
- PGR102G2280
- PGR102G2538
- PGR119G0724
- PGR119G2011
- PGR142G0179
- PGR142G0975
- PGR142G1204
- PGR142G2267
- PGR142G2274
- PGR142G3047
- PGR142G4151

Protein modification > cysteine disulfide formation (13):
PGR031G2037, PGR042G1785, PGR042G2146, PGR042G2710, PGR044G0158, PGR044G1530, PGR083G1793, PGR102G1044, PGR102G2191, PGR102G2237, PGR102G3184, PGR142G0986, PGR142G2984

Protein modification > protein folding (44):
- PGR083G1973
- PGR142G0224
- PGR142G3207
- PGR044G0235
- PGR083G0637
- PGR042G1002
- PGR031G3909
- PGR044G1772
- PGR083G2744
- PGR042G3822
- PGR042G3295
- PGR142G2638
- PGR092G0001
- PGR142G3372
- PGR031G1276
- PGR119G1456
- PGR042G3096
- PGR004G0927
- PGR102G1785
- PGR142G1272
- PGR004G1942
- PGR044G0876
- PGR083G1508
- PGR031G0197
- PGR142G1211
- PGR031G3625
- PGR142G0970
- PGR083G0724
- PGR119G0762
- PGR119G2335
- PGR119G0139
- PGR119G0608
- PGR044G0374
- PGR004G2425
- PGR142G2541
- PGR044G0222
- PGR042G2801
- PGR119G2402
- PGR142G0954
- PGR031G1730
- PGR042G2090
- PGR102G3088
- PGR044G0193
- PGR031G3546

Protein modification > acetylation (10):
PGR142G1169, PGR102G0105, PGR102G2510, PGR031G1630, PGR044G1983, PGR042G2086, PGR042G1393, PGR142G3543, PGR031G0419, PGR142G2504

Protein modification > lipidation (22):
- PGR142G3917
- PGR119G0364
- PGR142G3409
- PGR142G1535
- PGR031G3404
- PGR102G0155
- PGR083G1909
- PGR119G0287
- PGR031G3101
- PGR083G2429
- PGR102G0275
- PGR042G2438
- PGR042G2595
- PGR044G0630
- PGR042G3166
- PGR031G0128
- PGR083G1531
- PGR142G2968
- PGR044G2083
- PGR142G2732
- PGR142G1957
- PGR004G0790

Protein modification > phosphorylation (964):
PGR004G0007, PGR004G0069, PGR004G0081, PGR004G0083, PGR004G0116, PGR004G0148, PGR004G0160, PGR004G0196, PGR004G0225, PGR004G0229, PGR004G0237, PGR004G0243, PGR004G0253, PGR004G0259, PGR004G0265, PGR004G0292, PGR004G0330, PGR004G0496, PGR004G0535, PGR004G0589, PGR004G0628, PGR004G0705, PGR004G0718, PGR004G0719, PGR004G0725,
PGR004G0755, PGR004G0756, PGR004G0804, PGR004G0810, PGR004G0905, PGR004G1050, PGR004G1062, PGR004G1070, PGR004G1116, PGR004G1151, PGR004G1171, PGR004G1278, PGR004G1306, PGR004G1307, PGR004G1313, PGR004G1325, PGR004G1327, PGR004G1331, PGR004G1340, PGR004G1368, PGR004G1390, PGR004G1434, PGR004G1441, PGR004G1442, PGR004G1475,
PGR004G1558, PGR004G1574, PGR004G1600, PGR004G1604, PGR004G1620, PGR004G1643, PGR004G1726, PGR004G1756, PGR004G1772, PGR004G1781, PGR004G1799, PGR004G1817, PGR004G1827, PGR004G1831, PGR004G1854, PGR004G1864, PGR004G1874, PGR004G1877, PGR004G1894, PGR004G1905, PGR004G1980, PGR004G1994, PGR004G2084, PGR004G2086, PGR004G2088,
PGR004G2125, PGR004G2130, PGR004G2131, PGR004G2135, PGR004G2175, PGR004G2200, PGR004G2218, PGR004G2255, PGR004G2275, PGR004G2304, PGR004G2341, PGR004G2345, PGR004G2351, PGR004G2412, PGR004G2440, PGR004G2503, PGR004G2551, PGR004G2564, PGR004G2575, PGR004G2601, PGR004G2611, PGR004G2640, PGR004G2650, PGR004G2662, PGR004G2679,
PGR004G2712, PGR004G2746, PGR004G2763, PGR004G2785, PGR004G2793, PGR004G2809, PGR004G2819, PGR004G2841, PGR004G2866, PGR004G2897, PGR004G2904, PGR015G0004, PGR019G0005, PGR031G0029, PGR031G0030, PGR031G0056, PGR031G0135, PGR031G0154, PGR031G0177, PGR031G0183, PGR031G0222, PGR031G0262, PGR031G0284, PGR031G0295, PGR031G0307,
PGR031G0322, PGR031G0348, PGR031G0363, PGR031G0388, PGR031G0445, PGR031G0482, PGR031G0484, PGR031G0511, PGR031G0566, PGR031G0651, PGR031G0693, PGR031G0702, PGR031G0708, PGR031G0781, PGR031G0791, PGR031G0808, PGR031G0840, PGR031G0847, PGR031G0866, PGR031G1031, PGR031G1049, PGR031G1066, PGR031G1109, PGR031G1124, PGR031G1136,
PGR031G1188, PGR031G1197, PGR031G1238, PGR031G1268, PGR031G1289, PGR031G1313, PGR031G1338, PGR031G1401, PGR031G1412, PGR031G1420, PGR031G1496, PGR031G1502, PGR031G1539, PGR031G1672, PGR031G1680, PGR031G1694, PGR031G1710, PGR031G1746, PGR031G1767, PGR031G1875, PGR031G1943, PGR031G1958, PGR031G1960, PGR031G1971, PGR031G2007,
PGR031G2026, PGR031G2064, PGR031G2087, PGR031G2137, PGR031G2166, PGR031G2171, PGR031G2179, PGR031G2221, PGR031G2225, PGR031G2283, PGR031G2301, PGR031G2335, PGR031G2336, PGR031G2338, PGR031G2357, PGR031G2373, PGR031G2465, PGR031G2470, PGR031G2506, PGR031G2532, PGR031G2554, PGR031G2574, PGR031G2582, PGR031G2587, PGR031G2596,
PGR031G2629, PGR031G2674, PGR031G2679, PGR031G2698, PGR031G2755, PGR031G2770, PGR031G2776, PGR031G2792, PGR031G2817, PGR031G2828, PGR031G2830, PGR031G2867, PGR031G2872, PGR031G2876, PGR031G2915, PGR031G2930, PGR031G2942, PGR031G2951, PGR031G2955, PGR031G3078, PGR031G3086, PGR031G3107, PGR031G3183, PGR031G3200, PGR031G3207,
PGR031G3210, PGR031G3260, PGR031G3274, PGR031G3331, PGR031G3339, PGR031G3400, PGR031G3427, PGR031G3431, PGR031G3444, PGR031G3467, PGR031G3496, PGR031G3513, PGR031G3528, PGR031G3533, PGR031G3536, PGR031G3548, PGR031G3575, PGR031G3589, PGR031G3611, PGR031G3709, PGR031G3713, PGR031G3824, PGR031G3825, PGR031G3940, PGR031G3963,
PGR035G0005, PGR037G0007, PGR042G0005, PGR042G0034, PGR042G0040, PGR042G0100, PGR042G0127, PGR042G0128, PGR042G0251, PGR042G0268, PGR042G0274, PGR042G0281, PGR042G0285, PGR042G0291, PGR042G0301, PGR042G0351, PGR042G0382, PGR042G0386, PGR042G0412, PGR042G0454, PGR042G0483, PGR042G0517, PGR042G0522, PGR042G0535, PGR042G0584,
PGR042G0586, PGR042G0627, PGR042G0632, PGR042G0645, PGR042G0691, PGR042G0692, PGR042G0695, PGR042G0699, PGR042G0772, PGR042G0773, PGR042G0774, PGR042G0775, PGR042G0816, PGR042G0831, PGR042G0887, PGR042G0966, PGR042G1000, PGR042G1048, PGR042G1071, PGR042G1095, PGR042G1176, PGR042G1205, PGR042G1306, PGR042G1332, PGR042G1349,
PGR042G1370, PGR042G1403, PGR042G1421, PGR042G1440, PGR042G1450, PGR042G1481, PGR042G1503, PGR042G1512, PGR042G1524, PGR042G1531, PGR042G1534, PGR042G1537, PGR042G1539, PGR042G1565, PGR042G1575, PGR042G1578, PGR042G1608, PGR042G1630, PGR042G1638, PGR042G1661, PGR042G1675, PGR042G1701, PGR042G1712, PGR042G1722, PGR042G1736,
PGR042G1738, PGR042G1765, PGR042G1772, PGR042G1780, PGR042G1799, PGR042G1811, PGR042G1887, PGR042G1898, PGR042G1912, PGR042G1935, PGR042G1942, PGR042G1995, PGR042G2033, PGR042G2050, PGR042G2071, PGR042G2074, PGR042G2082, PGR042G2089, PGR042G2154, PGR042G2165, PGR042G2237, PGR042G2253, PGR042G2267, PGR042G2268, PGR042G2274,
PGR042G2282, PGR042G2286, PGR042G2313, PGR042G2386, PGR042G2391, PGR042G2415, PGR042G2424, PGR042G2436, PGR042G2464, PGR042G2495, PGR042G2518, PGR042G2521, PGR042G2555, PGR042G2608, PGR042G2622, PGR042G2641, PGR042G2657, PGR042G2714, PGR042G2723, PGR042G2731, PGR042G2743, PGR042G2784, PGR042G2807, PGR042G2827, PGR042G2843,
PGR042G2931, PGR042G2938, PGR042G2978, PGR042G3032, PGR042G3049, PGR042G3051, PGR042G3083, PGR042G3084, PGR042G3090, PGR042G3092, PGR042G3112, PGR042G3121, PGR042G3168, PGR042G3177, PGR042G3179, PGR042G3188, PGR042G3190, PGR042G3204, PGR042G3228, PGR042G3270, PGR042G3291, PGR042G3314, PGR042G3319, PGR042G3331, PGR042G3336,
PGR042G3365, PGR042G3380, PGR042G3400, PGR042G3403, PGR042G3468, PGR042G3471, PGR042G3485, PGR042G3538, PGR042G3560, PGR042G3568, PGR042G3639, PGR042G3647, PGR042G3653, PGR042G3694, PGR042G3709, PGR042G3717, PGR042G3789, PGR042G3797, PGR042G3826, PGR042G3855, PGR042G3878, PGR042G3896, PGR042G3913, PGR042G3923, PGR042G3944,
PGR042G3981, PGR042G3995, PGR044G0057, PGR044G0061, PGR044G0132, PGR044G0153, PGR044G0156, PGR044G0182, PGR044G0195, PGR044G0253, PGR044G0343, PGR044G0354, PGR044G0540, PGR044G0545, PGR044G0589, PGR044G0594, PGR044G0609, PGR044G0687, PGR044G0731, PGR044G0792, PGR044G0811, PGR044G0826, PGR044G0846, PGR044G0895, PGR044G0937,
PGR044G0940, PGR044G0944, PGR044G0947, PGR044G1058, PGR044G1101, PGR044G1118, PGR044G1126, PGR044G1142, PGR044G1156, PGR044G1178, PGR044G1220, PGR044G1224, PGR044G1225, PGR044G1327, PGR044G1336, PGR044G1400, PGR044G1412, PGR044G1449, PGR044G1456, PGR044G1457, PGR044G1513, PGR044G1541, PGR044G1559, PGR044G1628, PGR044G1651,
PGR044G1667, PGR044G1743, PGR044G1794, PGR044G1812, PGR044G1856, PGR044G1863, PGR044G1901, PGR044G1947, PGR044G1955, PGR044G1971, PGR044G2010, PGR044G2060, PGR044G2134, PGR044G2145, PGR044G2161, PGR044G2164, PGR044G2201, PGR044G2209, PGR044G2249, PGR044G2278, PGR044G2305, PGR044G2326, PGR044G2373, PGR044G2427, PGR044G2467,
PGR044G2468, PGR044G2493, PGR044G2503, PGR044G2514, PGR044G2549, PGR044G2599, PGR044G2615, PGR044G2624, PGR044G2642, PGR044G2712, PGR047G0005, PGR055G0003, PGR056G0003, PGR058G0004, PGR083G0007, PGR083G0026, PGR083G0030, PGR083G0072, PGR083G0098, PGR083G0100, PGR083G0101, PGR083G0110, PGR083G0146, PGR083G0187, PGR083G0192,
PGR083G0225, PGR083G0237, PGR083G0238, PGR083G0263, PGR083G0292, PGR083G0311, PGR083G0319, PGR083G0371, PGR083G0379, PGR083G0396, PGR083G0442, PGR083G0623, PGR083G0645, PGR083G0656, PGR083G0673, PGR083G0720, PGR083G0758, PGR083G0793, PGR083G0851, PGR083G0923, PGR083G0953, PGR083G0967, PGR083G0979, PGR083G1018, PGR083G1030,
PGR083G1032, PGR083G1035, PGR083G1037, PGR083G1059, PGR083G1088, PGR083G1117, PGR083G1119, PGR083G1156, PGR083G1214, PGR083G1260, PGR083G1284, PGR083G1321, PGR083G1374, PGR083G1446, PGR083G1447, PGR083G1468, PGR083G1554, PGR083G1599, PGR083G1651, PGR083G1776, PGR083G1777, PGR083G1794, PGR083G1802, PGR083G1827, PGR083G1874,
PGR083G1890, PGR083G1894, PGR083G1935, PGR083G1942, PGR083G1953, PGR083G1985, PGR083G1988, PGR083G2082, PGR083G2102, PGR083G2121, PGR083G2141, PGR083G2161, PGR083G2175, PGR083G2195, PGR083G2237, PGR083G2257, PGR083G2336, PGR083G2394, PGR083G2414, PGR083G2428, PGR083G2437, PGR083G2446, PGR083G2450, PGR083G2473, PGR083G2559,
PGR083G2607, PGR083G2659, PGR083G2685, PGR083G2738, PGR083G2786, PGR083G2826, PGR083G2844, PGR083G2857, PGR083G2870, PGR083G2898, PGR089G0006, PGR090G0002, PGR091G0002, PGR102G0023, PGR102G0031, PGR102G0063, PGR102G0069, PGR102G0086, PGR102G0100, PGR102G0118, PGR102G0146, PGR102G0158, PGR102G0167, PGR102G0221, PGR102G0261,
PGR102G0285, PGR102G0333, PGR102G0377, PGR102G0397, PGR102G0483, PGR102G0503, PGR102G0563, PGR102G0564, PGR102G0664, PGR102G0704, PGR102G0706, PGR102G0708, PGR102G0712, PGR102G0720, PGR102G0733, PGR102G0737, PGR102G0744, PGR102G0756, PGR102G0768, PGR102G0805, PGR102G0814, PGR102G0833, PGR102G0854, PGR102G0957, PGR102G0986,
PGR102G1065, PGR102G1073, PGR102G1087, PGR102G1105, PGR102G1111, PGR102G1150, PGR102G1154, PGR102G1165, PGR102G1196, PGR102G1244, PGR102G1261, PGR102G1270, PGR102G1317, PGR102G1334, PGR102G1342, PGR102G1355, PGR102G1360, PGR102G1364, PGR102G1434, PGR102G1449, PGR102G1509, PGR102G1521, PGR102G1568, PGR102G1758, PGR102G1780,
PGR102G1814, PGR102G1828, PGR102G1840, PGR102G1841, PGR102G1866, PGR102G1885, PGR102G1925, PGR102G2061, PGR102G2064, PGR102G2074, PGR102G2140, PGR102G2173, PGR102G2195, PGR102G2197, PGR102G2235, PGR102G2261, PGR102G2270, PGR102G2378, PGR102G2382, PGR102G2385, PGR102G2422, PGR102G2477, PGR102G2481, PGR102G2498, PGR102G2506,
PGR102G2526, PGR102G2527, PGR102G2571, PGR102G2629, PGR102G2682, PGR102G2728, PGR102G2766, PGR102G2774, PGR102G2797, PGR102G2850, PGR102G2852, PGR102G2891, PGR102G2940, PGR102G2957, PGR102G3007, PGR102G3057, PGR102G3107, PGR102G3140, PGR102G3157, PGR102G3158, PGR102G3164, PGR102G3172, PGR102G3202, PGR102G3217, PGR102G3256,
PGR102G3291, PGR102G3316, PGR102G3327, PGR102G3361, PGR103G0001, PGR107G0002, PGR107G0003, PGR107G0004, PGR119G0006, PGR119G0059, PGR119G0061, PGR119G0084, PGR119G0091, PGR119G0163, PGR119G0169, PGR119G0228, PGR119G0247, PGR119G0278, PGR119G0324, PGR119G0358, PGR119G0372, PGR119G0387, PGR119G0433, PGR119G0458, PGR119G0491,
PGR119G0564, PGR119G0660, PGR119G0661, PGR119G0691, PGR119G0750, PGR119G0760, PGR119G0763, PGR119G0766, PGR119G0798, PGR119G0799, PGR119G0814, PGR119G0817, PGR119G0835, PGR119G0846, PGR119G0858, PGR119G0891, PGR119G0895, PGR119G0974, PGR119G1023, PGR119G1031, PGR119G1062, PGR119G1079, PGR119G1082, PGR119G1193, PGR119G1242,
PGR119G1282, PGR119G1334, PGR119G1368, PGR119G1375, PGR119G1401, PGR119G1412, PGR119G1416, PGR119G1420, PGR119G1545, PGR119G1610, PGR119G1642, PGR119G1651, PGR119G1660, PGR119G1699, PGR119G1701, PGR119G1716, PGR119G1741, PGR119G1751, PGR119G1752, PGR119G1790, PGR119G1853, PGR119G1861, PGR119G2004, PGR119G2047, PGR119G2061,
PGR119G2073, PGR119G2102, PGR119G2107, PGR119G2112, PGR119G2128, PGR119G2137, PGR119G2202, PGR119G2224, PGR119G2278, PGR119G2284, PGR119G2334, PGR119G2336, PGR119G2353, PGR119G2358, PGR119G2421, PGR119G2428, PGR119G2541, PGR119G2556, PGR119G2560, PGR129G0014, PGR142G0050, PGR142G0070, PGR142G0113, PGR142G0140, PGR142G0177,
PGR142G0181, PGR142G0220, PGR142G0263, PGR142G0286, PGR142G0310, PGR142G0319, PGR142G0336, PGR142G0375, PGR142G0413, PGR142G0417, PGR142G0447, PGR142G0452, PGR142G0460, PGR142G0470, PGR142G0480, PGR142G0488, PGR142G0489, PGR142G0515, PGR142G0517, PGR142G0521, PGR142G0546, PGR142G0562, PGR142G0583, PGR142G0588, PGR142G0667,
PGR142G0671, PGR142G0696, PGR142G0724, PGR142G0768, PGR142G0818, PGR142G0835, PGR142G0871, PGR142G0923, PGR142G0972, PGR142G1012, PGR142G1020, PGR142G1058, PGR142G1062, PGR142G1070, PGR142G1120, PGR142G1208, PGR142G1277, PGR142G1325, PGR142G1336, PGR142G1347, PGR142G1379, PGR142G1432, PGR142G1443, PGR142G1455, PGR142G1467,
PGR142G1494, PGR142G1512, PGR142G1525, PGR142G1529, PGR142G1543, PGR142G1675, PGR142G1683, PGR142G1736, PGR142G1763, PGR142G1818, PGR142G1856, PGR142G1857, PGR142G1867, PGR142G1875, PGR142G1887, PGR142G1909, PGR142G1946, PGR142G1963, PGR142G1969, PGR142G2018, PGR142G2114, PGR142G2129, PGR142G2175, PGR142G2181, PGR142G2204,
PGR142G2249, PGR142G2280, PGR142G2320, PGR142G2402, PGR142G2413, PGR142G2522, PGR142G2539, PGR142G2598, PGR142G2603, PGR142G2607, PGR142G2626, PGR142G2657, PGR142G2684, PGR142G2731, PGR142G2753, PGR142G2766, PGR142G2773, PGR142G2828, PGR142G2837, PGR142G2884, PGR142G2899, PGR142G2926, PGR142G2940, PGR142G2961, PGR142G2978,
PGR142G3015, PGR142G3018, PGR142G3059, PGR142G3073, PGR142G3124, PGR142G3165, PGR142G3167, PGR142G3170, PGR142G3188, PGR142G3189, PGR142G3198, PGR142G3210, PGR142G3253, PGR142G3276, PGR142G3295, PGR142G3336, PGR142G3399, PGR142G3447, PGR142G3460, PGR142G3493, PGR142G3552, PGR142G3627, PGR142G3695, PGR142G3709, PGR142G3786,
PGR142G3857, PGR142G3923, PGR142G3935, PGR142G3993, PGR142G4024, PGR142G4077, PGR142G4133, PGR142G4180, PGR142G4337, PGR142G4398, PGR142G4406, PGR142G4412, PGR142G4431, PGR142G4432

Protein modification > ADP-ribosylation (5):
- PGR031G2246
- PGR042G0752
- PGR044G0051
- PGR119G0994
- PGR119G1891

Protein modification > tyrosine sulfation (1):
PGR102G2372

Protein modification > S-nitrosylation (3):
PGR031G2612, PGR044G2174, PGR119G2248

Protein modification > S-glutathionylation (27):
PGR004G0274, PGR004G2160, PGR004G2494, PGR004G2626, PGR031G0710, PGR031G1344, PGR031G2711, PGR042G3110, PGR042G3500, PGR044G0299, PGR044G0943, PGR044G2227, PGR044G2332, PGR044G2716, PGR083G0369, PGR083G0866, PGR083G1033, PGR083G1410, PGR100G0003, PGR100G0013, PGR102G2621, PGR102G3039, PGR119G0036, PGR119G0413, PGR119G1090,
PGR119G1166, PGR142G2040

Protein modification > hydroxylation (11):
PGR004G1011, PGR004G2096, PGR031G3525, PGR042G2526, PGR083G1069, PGR083G1521, PGR083G2317, PGR102G0521, PGR102G1880, PGR142G0729, PGR142G2982
